Organism: Rattus norvegicus (translated from human by orthology)

Regulation collected from pathway and interaction resources:
- A0A0G2JSI8 regulates transcription of [this gene product] [HTRIdb; PMID 20610535]

Target: Ptbp3
Identifier: A0A0G2JV54